Isopentenyl diphosphate biosynthesis via DXP pathway in Nitrosomonas aestuarii

Class: Isoprenoid biosynthesis. Proteins placed by automatic annotation (unreviewed entries).

Sub-pathway: isopentenyl diphosphate from 1-deoxy-D-xylulose 5-phosphate
Step 1 of 6: 1-deoxy-D-xylulose-5-phosphate reductoisomerase (EC 1.1.1.267). Genes: dxr (SAMN05216302_100146, A0A1I3X0A1)
  2-C-methyl-D-erythritol 4-phosphate + NADP(+) = 1-deoxy-D-xylulose 5-phosphate + NADPH + H(+) [RHEA:13717]
Step 2 of 6: 2-C-methyl-D-erythritol 4-phosphate cytidylyltransferase (EC 2.7.7.60). Genes: ispD (SAMN05216302_101035, A0A1I4ATY5)
  2-C-methyl-D-erythritol 4-phosphate + CTP + H(+) = 4-CDP-2-C-methyl-D-erythritol + diphosphate [RHEA:13429]
Step 3 of 6: 4-(cytidine 5'-diphospho)-2-C-methyl-D-erythritol kinase (EC 2.7.1.148). Genes: ispE (SAMN05216302_1001176, A0A1I3XAG7)
  4-CDP-2-C-methyl-D-erythritol + ATP = 4-CDP-2-C-methyl-D-erythritol 2-phosphate + ADP + H(+) [RHEA:18437]
Step 4 of 6: 2-C-methyl-D-erythritol 2,4-cyclodiphosphate synthase (EC 4.6.1.12). Genes: ispF (SAMN05216302_101036, A0A1I4ATS7)
  4-CDP-2-C-methyl-D-erythritol 2-phosphate = 2-C-methyl-D-erythritol 2,4-cyclic diphosphate + CMP [RHEA:23864]
Step 5 of 6: (E)-4-hydroxy-3-methylbut-2-enyl-diphosphate synthase (flavodoxin) (EC 1.17.7.3). Genes: ispG (SAMN05216302_103314, A0A1I4F2X3)
  (2E)-4-hydroxy-3-methylbut-2-enyl diphosphate + oxidized [flavodoxin] + H2O + 2 H(+) = 2-C-methyl-D-erythritol 2,4-cyclic diphosphate + reduced [flavodoxin] [RHEA:43604]
Step 6 of 6: 4-hydroxy-3-methylbut-2-enyl diphosphate reductase (EC 1.17.7.4). Genes: ispH (SAMN05216302_10347, A0A1I4F7N9)
  dimethylallyl diphosphate + 2 oxidized [2Fe-2S]-[ferredoxin] + H2O = (2E)-4-hydroxy-3-methylbut-2-enyl diphosphate + 2 reduced [2Fe-2S]-[ferredoxin] + 2 H(+) [RHEA:24825]
  isopentenyl diphosphate + 2 oxidized [2Fe-2S]-[ferredoxin] + H2O = (2E)-4-hydroxy-3-methylbut-2-enyl diphosphate + 2 reduced [2Fe-2S]-[ferredoxin] + 2 H(+) [RHEA:24488]
